# Flagellar assembly - Bacteroides salyersiae
KEGG pathway bsal02040
Organism: Bacteroides salyersiae (Prokaryotes > Bacteria > Bacteroidota > Bacteroides)
Projected from a reference pathway through KEGG orthologs, so not all of it need apply to this organism.
Only part of this genome's gene assignments is listed here.
Class: Cellular Processes > Cell motility

[Genes]
K6V25_17185: RNA polymerase sigma factor RpoD/SigA [K03086]
rpoN (K6V25_02740): RNA polymerase sigma-54 factor [K03092]
